Methionine biosynthesis II

Organism: Triticum spelta subsp. spelta
Source: Plant Reactome R-TSP-1119400; GO: L-methionine biosynthetic process (GO:0071265)

Inferred computationally, by protein orthology, from the curated rice pathway; names of forms and residue numbers follow that pathway's proteins.

Parent pathway: Amino acid biosynthesis

Steps, following the curated links (steps without a link are placed after those that make their inputs):

1. cystathionine beta-lyase
H2O + CYSTA -> L-homocysteine + NH3 + PYR
Compartment: plastid stroma
Catalysed by: aminotransferase (LOC_OS11G35040.1) [cytosol]
Where:
  CYSTA = cystathionine
  PYR = pyruvate
  aminotransferase (LOC_OS11G35040.1) = any of Homologues of aminotransferase / tyrosine transaminase, Homologues of cystathionine gamma-synthase (LOC_OS06G07960.1)
  Homologues of aminotransferase / tyrosine transaminase = any of TraesTSP7D01G376500, TraesTSP7A01G362100, TraesTSP7B01G263500
  Homologues of cystathionine gamma-synthase (LOC_OS06G07960.1) = any of TraesTSP7B01G040700, TraesTSP7A01G147300, TraesTSP7D01G157900
Leads to: step 2, step 3

2. 5-methyltetrahydropteroyltriglutamate--homocysteine S-methyltransferase
LHCYS + 5-methyltetrahydropteroyltri-L-glutamate -> L-Met + tetrahydropteroyltri-L-glutamate
Compartment: cytosol
Catalysed by: Homologues of 5-methyltetrahydropteroyltriglutamate--homocysteine methyltransferase (LOC_OS12G42876.1), 5-methyltetrahydropteroyltriglutamate-homocysteine S-methyltransferase activity (EC 2.1.1.14)
Where:
  LHCYS = L-homocysteine
  5-methyltetrahydropteroyltri-L-glutamate = 5-methyltetrahydropteroyltri-L-glutamic acid
  L-Met = L-methionine zwitterion
  tetrahydropteroyltri-L-glutamate = tetrahydropteroyltri-L-glutamic acid
  Homologues of 5-methyltetrahydropteroyltriglutamate--homocysteine methyltransferase (LOC_OS12G42876.1) = any of TraesTSP5D01G036300, TraesTSP5A01G026600, TraesTSP5B01G023900
Follows, from another pathway: Adenosylhomocysteinase (in S-adenosyl-L-methionine cycle)
Leads on, in another pathway, to: Methionine adenosyltransferase (in Methionine salvage pathway)

3. S-methyl-L-methionine+L-homocysteine->L-methionine
LHCYS + SMM -> L-Met
Compartment: cytosol
Catalysed by: homocysteine S-methyltransferase, S-adenosylmethionine-homocysteine S-methyltransferase activity (EC 2.1.1.10)
Where:
  SMM = S-methyl-L-methionine zwitterion
  homocysteine S-methyltransferase = any of Homologues of homocysteine S-methyltransferase protein (LOC_OS03G12110.1), Homologues of homocysteine S-methyltransferase protein (LOC_OS12G41390.1)
  Homologues of homocysteine S-methyltransferase protein (LOC_OS03G12110.1) = any of TraesTSP4B01G259000, TraesTSP4A01G065000, TraesTSP4D01G257000
  Homologues of homocysteine S-methyltransferase protein (LOC_OS12G41390.1) = any of TraesTSP5A01G058100, TraesTSP5D01G072400, TraesTSP5B01G070000
Follows, from another pathway: Methionine S-methyltransferase (in S-methylmethionine cycle)
Leads on, in another pathway, to: Methionine S-methyltransferase (in S-methylmethionine cycle)

4. homoserine kinase
homoserine + ATP -> O-phospho-L-homoserine + ADP
Compartment: plastid stroma
Catalysed by: Homologues of GHMP kinases ATP-binding protein (LOC_OS02G58510.1) [cytosol], homoserine kinase activity (EC 2.7.1.39)
Where:
  homoserine = L-homoserine
  Homologues of GHMP kinases ATP-binding protein (LOC_OS02G58510.1) = any of TraesTSP2A01G505300, TraesTSP6B01G507700, TraesTSP6D01G436700, TraesTSP6D01G436800, TraesTSP2D01G513900, TraesTSP6A01G413300
Follows, from another pathway: homoserine dehydrogenase (in Homoserine biosynthesis)
Leads on, in another pathway, to: threonine synthase (in Threonine biosynthesis from homoserine)

5. homocysteine S-methyltransferase
LHCYS + AdoMet -> AdoHcy + L-Met
Compartment: cytosol
Catalysed by: homocysteine S-methyltransferase
Where:
  AdoMet = S-adenosyl-L-methionine zwitterion
  AdoHcy = S-adenosyl-L-homocysteine zwitterion

Members (21): TraesTSP2A01G505300, TraesTSP2D01G513900, TraesTSP4A01G065000, TraesTSP4B01G259000, TraesTSP4D01G257000, TraesTSP5A01G026600, TraesTSP5A01G058100, TraesTSP5B01G023900, TraesTSP5B01G070000, TraesTSP5D01G036300, TraesTSP5D01G072400, TraesTSP6A01G413300, TraesTSP6B01G507700, TraesTSP6D01G436700, TraesTSP6D01G436800, TraesTSP7A01G147300, TraesTSP7A01G362100, TraesTSP7B01G040700, TraesTSP7B01G263500, TraesTSP7D01G157900, TraesTSP7D01G376500